PGK1, PKM2, KHKC/KHKA acting as protein kinases
Sus scrofa pathway, WikiPathways WP5433
This pathway was inferred from Homo sapiens pathway WP5433.gpml (WP5433_r127841) with a 82.0% conversion rate.
Classified as: glycolysis pathway; kinase mediated signaling pathway; eukaryotic cell

This pathway shows the variable role of metabolic kinases, PGK1, PKM1 and KHKC/KHKA, acting as protein kinases. They are able to phosphorylate and thereby activate second messenger enzymes, which greatly influence cellular functions. This Pathway is based on Figure 1 of the paper "Metabolic Kinases Moonlighting as Protein Kinases" PMID: 29463470.

Steps of the pathway (the order is not curated; it follows the arrows of the diagram):
1. BECN1 => BECN1 {P} (catalysed by PGK1; PMID 28238651)
2. BECN1 {P} stimulates [Autophage] (dashed line)
3. PRPS1 => PRPS1 {P} (catalysed by 2xKHK complex; PMID 27088854)
4. PRPS1 {P} stimulates [De Novo nucleic acid synthesis] (dashed line)
5. Fructose => F1-P (catalysed by 2xKHK complex; PMID 27356213)
6. F1-P -> 1,3-BPG (dashed line)
7. 1,3-BPG => 3-PG (catalysed by PGK1; PMID 27105392)
8. 3-PG -> PEP (dashed line)
9. PEP => Pyruvate (catalysed by PKM2; PMID 25770102)
10. Pyruvate => Lactate
11. Glucose -> 1,3-BPG (dashed line)
12. PDK1 [mitochondria] => PDK1 {P} [mitochondria] (catalysed by PGK1; PMID 26942675)
13. PDK1 {P} [mitochondria] -| [Mitochondrial pyruvate metabolism] [mitochondria] (dashed line)
14. Bcl2 [mitochondria] => Bcl2 {P} [mitochondria] (catalysed by PKM2; PMID 28035139)
15. Bcl2 {P} [mitochondria] -| [Apoptosis] [mitochondria] (dashed line)
16. AKT1S1 => AKT1S1 {P} (catalysed by PKM2; PMID 26876154)
17. AKT1S1 {P} stimulates [mTOR1 activation] (dashed line)
18. SNAP23 => SNAP23 {P} (catalysed by PKM2; PMID 28067230)
19. SNAP23 {P} stimulates [Exosome secretion] (dashed line)
20. MYL2 => MYL2 {P} (catalysed by PKM2; PMID 25412762)
21. MYL2 {P} stimulates [Cytokinesis] (dashed line)
22. BUB3 => BUB3 {P} (catalysed by PKM2; PMID 24316223)
23. BUB3 {P} stimulates [Mitosis] (dashed line)
24. PAK2 => PAK2 {P} (catalysed by PKM2; PMID 29335522)
25. PAK2 {P} stimulates [Cell invasion] (dashed line)
26. H3 [nucleus] => H3 {P} [nucleus] (catalysed by PKM2; PMID 22901803)
27. H3 {P} [nucleus] stimulates [Gene transcription] [nucleus] (dashed line)
28. STAT3 [nucleus] => STAT3 {P} [nucleus] (catalysed by PKM2; PMID 22306293)
29. STAT3 {P} [nucleus] stimulates [Gene transcription] [nucleus] (dashed line)
30. H2AX [nucleus] => H2AX {P} [nucleus] (catalysed by PKM2; PMID 29312595)
31. H2AX {P} [nucleus] stimulates [Genomic instability] [nucleus] (dashed line)

Gene products (13): SNAP23, PAK2, BUB3, PDK1, KHK, PRPS1, AKT1S1, MYL2, STAT3, BECN1, H2AX, PGK1, BCL2

Small molecules: Pyruvate, F1-P, 3-PG, 1,3-BPG, Fructose, Lactate, Glucose, PEP

Linked pathways: Genomic instability; Mitosis; Autophage; Exosome secretion; Mitochondrial pyruvate metabolism; Gene transcription; Cell invasion; Cytokinesis; Apoptosis; De Novo nucleic acid synthesis; mTOR1 activation
References:
- Li X et al. (2016) Mitochondria-Translocated PGK1 Functions as a Protein Kinase to Coordinate Glycolysis and the TCA Cycle in Tumorigenesis. Mol Cell. PMID 26942675
- Yang W et al. (2015) Pyruvate kinase M2 at a glance. J Cell Sci. PMID 25770102
- Liang J et al. (2017) Mitochondrial PKM2 regulates oxidative stress-induced apoptosis by stabilizing Bcl2. Cell Res. PMID 28035139
- Wei Y et al. (2017) Pyruvate kinase type M2 promotes tumour cell exosome release via phosphorylating synaptosome-associated protein 23. Nat Commun. PMID 28067230
- Li X et al. (2016) Fructokinase A acts as a protein kinase to promote nucleotide synthesis. Cell Cycle. PMID 27356213
- Qian X et al. (2017) Phosphoglycerate Kinase 1 Phosphorylates Beclin1 to Induce Autophagy. Mol Cell. PMID 28238651
- Jiang Y et al. (2014) PKM2 phosphorylates MLC2 and regulates cytokinesis of tumour cells. Nat Commun. PMID 25412762
- Li X et al. (2016) PGK1 is a new member of the protein kinome. Cell Cycle. PMID 27105392
- Xia L et al. (2017) Pyruvate kinase M2 phosphorylates H2AX and promotes genomic instability in human tumor cells. Oncotarget. PMID 29312595
- He CL et al. (2016) Pyruvate Kinase M2 Activates mTORC1 by Phosphorylating AKT1S1. Sci Rep. PMID 26876154
- Jiang Y et al. (2014) PKM2 regulates chromosome segregation and mitosis progression of tumor cells. Mol Cell. PMID 24316223
- Cheng TY et al. (2018) Pyruvate kinase M2 promotes pancreatic ductal adenocarcinoma invasion and metastasis through phosphorylation and stabilization of PAK2 protein. Oncogene. PMID 29335522
- Gao X et al. (2012) Pyruvate kinase M2 regulates gene transcription by acting as a protein kinase. Mol Cell. PMID 22306293
- Li X et al. (2016) A splicing switch from ketohexokinase-C to ketohexokinase-A drives hepatocellular carcinoma formation. Nat Cell Biol. PMID 27088854
- Yang W et al. (2012) PKM2 phosphorylates histone H3 and promotes gene transcription and tumorigenesis. Cell. PMID 22901803